L-methionine biosynthesis via salvage pathway in Podospora anserina S mat+

Class: Amino-acid biosynthesis. Proteins placed by automatic annotation (unreviewed entries).

Sub-pathway: S-methyl-5-thio-alpha-D-ribose 1-phosphate from S-methyl-5'-thioadenosine (phosphorylase route)
Step 1 of 1: S-methyl-5'-thioadenosine phosphorylase (EC 2.4.2.28). Genes: B2ARR1
  S-methyl-5'-thioadenosine + phosphate = 5-(methylsulfanyl)-alpha-D-ribose 1-phosphate + adenine [RHEA:11852]

Sub-pathway: L-methionine from S-methyl-5-thio-alpha-D-ribose 1-phosphate
Step 5 of 6: acireductone dioxygenase (Fe(2+)-requiring) (EC 1.13.11.54); acireductone dioxygenase (Ni(2+)-requiring) (EC 1.13.11.53). Genes: ADI1 (B2AWY5)
  1,2-dihydroxy-5-(methylsulfanyl)pent-1-en-3-one + O2 = 4-methylsulfanyl-2-oxobutanoate + formate + 2 H(+) [RHEA:24504]
  1,2-dihydroxy-5-(methylsulfanyl)pent-1-en-3-one + O2 = 3-(methylsulfanyl)propanoate + CO + formate + 2 H(+) [RHEA:14161]
